CTP biosynthesis via de novo pathway in Leucobacter triazinivorans

Class: Pyrimidine metabolism. Proteins placed by automatic annotation (unreviewed entries).

Sub-pathway: UDP from UMP (UMPK route)
Step 1 of 1: UMP kinase (EC 2.7.4.22). Genes: pyrH (EVS81_01905, A0A4P6KBY3)
  UMP + ATP = UDP + ADP [RHEA:24400]
